Nicotinate and nicotinamide metabolism - Oreochromis aureus (blue tilapia)
KEGG pathway oau00760
Organism: Oreochromis aureus (blue tilapia) (Eukaryotes > Animals > Fishes > other Teleostei)
Genes are placed on KEGG's reference pathway by orthology. The organism may not use every step.
Class: Metabolism > Metabolism of cofactors and vitamins

NAD biosynthesis, aspartate => quinolinate => NAD (module M00115, partly present):
(1) L-Aspartate => Iminoaspartate. L-Aspartate + NAD+ <=> Iminoaspartate + NADH + H+ (R07410, EC 1.4.1.21). Catalysed by aspartate dehydrogenase: aspdh (116314578). Alternatively: L-Aspartate + NADP+ <=> Iminoaspartate + NADPH + H+ (R07407, EC 1.4.1.21). Catalysed by aspartate dehydrogenase: aspdh.
(2) Iminoaspartate => Quinolinate. Reaction R04292. No gene is listed for this step.
(3) Quinolinate => Nicotinate D-ribonucleotide. Nicotinate D-ribonucleotide + Diphosphate + CO2 <=> Quinolinate + 5-Phospho-alpha-D-ribose 1-diphosphate (R03348, EC 2.4.2.19). Catalysed by nicotinate-nucleotide pyrophosphorylase (carboxylating): 116331516.
(4) Nicotinate D-ribonucleotide <=> Deamino-NAD+. ATP + Nicotinate D-ribonucleotide <=> Diphosphate + Deamino-NAD+ (R03005, EC 2.7.7.1, 2.7.7.18). Catalysed by nicotinamide mononucleotide adenylyltransferase: 116309704, nmnat2 (116314202), 116316240.
(5) Deamino-NAD+ => NAD+. ATP + Deamino-NAD+ + L-Glutamine + H2O <=> AMP + Diphosphate + NAD+ + L-Glutamate (R00257, EC 6.3.5.1). Catalysed by NAD+ synthase (glutamine-hydrolysing): nadsyn1 (116319091).

Further reactions:
- Nicotinate D-ribonucleotide <=> Nicotinate. Nicotinate D-ribonucleotide + Diphosphate + ADP + Orthophosphate <=> Nicotinate + 5-Phospho-alpha-D-ribose 1-diphosphate + ATP + H2O + H+ (R01724, EC 6.3.4.21). Catalysed by nicotinate phosphoribosyltransferase: naprt (116332034).
- Nicotinate D-ribonucleotide => Nicotinate D-ribonucleoside. Nicotinate D-ribonucleotide + H2O <=> Nicotinate D-ribonucleoside + Orthophosphate (R03346, EC 3.1.3.5). Catalysed by 5'-nucleotidase: nt5c1bb (116312739), nt5c1aa (116315971), 116317489, 116322287, 116322371, nt5c2l1 (116322390), 116328635, 116330205, nt5c2b (116331099), 116331978, nt5c2a (116332168), 120435002; 5'-nucleotidase: nt5e (116332902), 116334805.
- Nicotinate D-ribonucleoside <=> Nicotinate. Nicotinate D-ribonucleoside + Orthophosphate <=> Nicotinate + alpha-D-Ribose 1-phosphate + H+ (R02295, EC 2.4.2.1). Catalysed by purine-nucleoside phosphorylase: pnp5a (116314342), pnp4a (116315046), pnp6 (116315834), 116326705.
- Nicotinate D-ribonucleoside => Nicotinate D-ribonucleotide. Nicotinate D-ribonucleotide + ADP <=> Nicotinate D-ribonucleoside + ATP (R03347, EC 2.7.1.173). Catalysed by nicotinamide/nicotinate riboside kinase: nmrk1 (116310508), mibp2 (116311636), 116313408, mibp (116323164).
- Deamino-NAD+ => Nicotinate D-ribonucleotide. Deamino-NAD+ + H2O <=> AMP + Nicotinate D-ribonucleotide (R03004, EC 3.6.1.22, 3.6.1.9). Catalysed by ectonucleotide pyrophosphatase/phosphodiesterase family member 1/3: 116317227, enpp1 (116324145); NAD+ diphosphatase: nudt12 (116313569), nudt13 (116326118).
- NAD+ => Nicotinamide. NAD+ + H2O <=> Nicotinamide + ADP-ribose (R00102, EC 3.2.2.6). Catalysed by ADP-ribosyl cyclase 1: 116329626, 116329633, 116329643, 120441989, 120442012, 120442076; NAD(+) hydrolase SARM1: sarm1 (116321120).
- 1-Methylnicotinamide => N1-Methyl-4-pyridone-5-carboxamide. 1-Methylnicotinamide + Oxygen + H2O <=> N1-Methyl-4-pyridone-5-carboxamide + Hydrogen peroxide + H+ (R04085, EC 1.2.3.1). Catalysed by aldehyde oxidase: aox6 (116317008).
- 1-Methylnicotinamide => N1-Methyl-2-pyridone-5-carboxamide. 1-Methylnicotinamide + Oxygen + H2O <=> N1-Methyl-2-pyridone-5-carboxamide + Hydrogen peroxide + H+ (R08408, EC 1.2.3.1). Catalysed by aldehyde oxidase: aox6.
- NAD+ => Nicotinamide D-ribonucleotide. NAD+ + H2O <=> AMP + Nicotinamide D-ribonucleotide (R00103, EC 3.6.1.22, 3.6.1.9). Catalysed by ectonucleotide pyrophosphatase/phosphodiesterase family member 1/3: 116317227, enpp1; NAD+ diphosphatase: nudt12, nudt13.
- Nicotinamide D-ribonucleotide <=> NAD+. ATP + Nicotinamide D-ribonucleotide <=> Diphosphate + NAD+ (R00137, EC 2.7.7.1, 2.7.7.18). Catalysed by nicotinamide mononucleotide adenylyltransferase: 116309704, nmnat2, 116316240.
- NAD+ => NADP+. ATP + NAD+ <=> ADP + NADP+ (R00104, EC 2.7.1.23). Catalysed by NAD+ kinase: nadkb (116313418), nadk2 (116315820), nadka (116324484).
- NADP+ => Nicotinamide. NADP+ + Nicotinate <=> Nicotinamide + Nicotinic acid adenine dinucleotide phosphate (R00119, EC 2.4.99.20). Catalysed by ADP-ribosyl cyclase 1: 116329626, 116329633, 116329643, 120441989, 120442012, 120442076.
- NAD+ => Nicotinamide. NAD+ + Histone N6-acetyl-L-lysine + H2O <=> Nicotinamide + Histone-L-lysine + O-Acetyl-ADP-ribose + H+ (R10633, EC 2.3.1.286). Catalysed by NAD-dependent protein deacetylase sirtuin 1: sirt1 (116318772); NAD-dependent protein deacetylase sirtuin 2: sirt2 (116321646); NAD-dependent protein deacetylase sirtuin 3: si:dkey-103i16.6 (116318280), sirt3 (116334284); NAD-dependent protein deacetylase/lipoamidase sirtuin 4: sirt4 (116313691); NAD-dependent protein deacetylase sirtuin 5: sirt5 (116314418), 116318692; NAD-dependent protein deacetylase sirtuin 6: sirt6 (116318713); NAD-dependent protein deacetylase sirtuin 7: sirt7 (116330386).
- NAD+ => Nicotinamide. NAD+ + Protein N6-acetyl-L-lysine + H2O <=> Nicotinamide + Protein lysine + O-Acetyl-ADP-ribose + H+ (R10634, EC 2.3.1.286). Catalysed by NAD-dependent protein deacetylase sirtuin 1: sirt1; NAD-dependent protein deacetylase sirtuin 2: sirt2; NAD-dependent protein deacetylase sirtuin 3: si:dkey-103i16.6, sirt3; NAD-dependent protein deacetylase/lipoamidase sirtuin 4: sirt4; NAD-dependent protein deacetylase sirtuin 5: sirt5, 116318692; NAD-dependent protein deacetylase sirtuin 6: sirt6; NAD-dependent protein deacetylase sirtuin 7: sirt7.
- NAD+ <=> NADP+. NADPH + NAD+ + H+ <=> NADP+ + NADH + H+ (R13176, EC 7.1.1.1). Catalysed by proton-translocating NAD(P)+ transhydrogenase: 116311641, nnt (116335171).
- Nicotinamide D-ribonucleotide <=> Nicotinamide. Nicotinamide D-ribonucleotide + Diphosphate <=> Nicotinamide + 5-Phospho-alpha-D-ribose 1-diphosphate (R01271, EC 2.4.2.12). Catalysed by nicotinamide phosphoribosyltransferase: nampt1 (116309807).
- Nicotinamide D-ribonucleotide => Nicotinamide-beta-riboside. Nicotinamide D-ribonucleotide + H2O <=> Nicotinamide-beta-riboside + Orthophosphate (R02323, EC 3.1.3.5). Catalysed by 5'-nucleotidase: nt5c1bb, nt5c1aa, 116317489, 116322287, 116322371, nt5c2l1, 116328635, 116330205, nt5c2b, 116331978, nt5c2a, 120435002; 5'-nucleotidase: nt5e, 116334805.
- Nicotinamide-beta-riboside <=> Nicotinamide. Nicotinamide-beta-riboside + Orthophosphate <=> Nicotinamide + alpha-D-Ribose 1-phosphate (R02294, EC 2.4.2.1). Catalysed by purine-nucleoside phosphorylase: pnp5a, pnp4a, pnp6, 116326705.
- Nicotinamide-beta-riboside => Nicotinamide D-ribonucleotide. ATP + Nicotinamide-beta-riboside <=> ADP + Nicotinamide D-ribonucleotide (R02324, EC 2.7.1.22). Catalysed by nicotinamide/nicotinate riboside kinase: nmrk1, mibp2, 116313408, mibp.

Modules complete in this genome:
- NAD biosynthesis, tryptophan => quinolinate => NAD (M00912)
